Pathway: Drug metabolism - cytochrome P450 - Syngnathoides biaculeatus (alligator pipefish)
KEGG pathway sbia00982
Organism: Syngnathoides biaculeatus (alligator pipefish) (Eukaryotes > Animals > Fishes > other Teleostei)
Derived from the reference map by orthology, which does not show that the pathway is active here.
Class: Metabolism > Xenobiotics biodegradation and metabolism

[Reactions]
Morphine (BAN) => Morphine-3-glucuronide. Morphine + UDP-glucuronate <=> Morphine-3-glucuronide + UDP (R08262, EC 2.4.1.17). Catalysed by glucuronosyltransferase: 133491599, ugt5g1 (133494460), 133498130, 133498131, 133498132, 133498940, 133499688, 133502742, 133510491, 133512112, 133512272.
Morphine (BAN) => Morphine-6-glucuronide. Morphine + UDP-glucuronate <=> Morphine-6-glucuronide + UDP (R08263, EC 2.4.1.17). Catalysed by glucuronosyltransferase: 133491599, ugt5g1, 133498130, 133498131, 133498132, 133498940, 133499688, 133502742, 133510491, 133512112, 133512272.
Codeine (USP) => Codeine-6-glucuronide. UDP-glucuronate + Codeine <=> UDP + Codeine-6-glucuronide (R08261, EC 2.4.1.17). Catalysed by glucuronosyltransferase: 133491599, ugt5g1, 133498130, 133498131, 133498132, 133498940, 133499688, 133502742, 133510491, 133512112, 133512272.
Tamoxifen (INN) => Tamoxifen N-oxide. Tamoxifen + Oxygen + NADPH + H+ <=> Tamoxifen N-oxide + NADP+ + H2O (R08266, EC 1.14.13.8). Catalysed by dimethylaniline monooxygenase (N-oxide forming) / hypotaurine monooxygenase: 133503922, 133503923.
Aldophosphamide => 4-Glutathionyl cyclophosphamide. Aldophosphamide + Glutathione <=> 4-Glutathionyl cyclophosphamide + H2O (R08280, EC 2.5.1.18). Catalysed by glutathione S-transferase: 133493873, 133493875, gstt1a (133498941), 133499034, 133499040, 133509770, gsta.1 (133510093), mgst3a (133510485), mgst3b (133512971), 133513737; glutathione S-transferase kappa 1: 133500743.
Aldophosphamide => Alcophosphamide. Aldophosphamide + NADH + H+ <=> Alcophosphamide + NAD+ (R08281, EC 1.1.1.1). Catalysed by S-(hydroxymethyl)glutathione dehydrogenase / alcohol dehydrogenase: adh5 (133508813), 133513056.
Aldophosphamide => Carboxyphosphamide. Aldophosphamide + NAD+ + H2O <=> Carboxyphosphamide + NADH + H+ (R08282, EC 1.2.1.5). Catalysed by aldehyde dehydrogenase (NAD(P)+): aldh3b4 (133499082), aldh3b1 (133513953).
Aldophosphamide => Carboxyphosphamide. Aldophosphamide + NADP+ + H2O <=> Carboxyphosphamide + NADPH + H+ (R08283, EC 1.2.1.5). Catalysed by aldehyde dehydrogenase (NAD(P)+): aldh3b4, aldh3b1.
2-Phenyl-1,3-propanediol monocarbamate => 3-Carbamoyl-2-phenylpropionaldehyde. 2-Phenyl-1,3-propanediol monocarbamate + NAD+ <=> 3-Carbamoyl-2-phenylpropionaldehyde + NADH + H+ (R08306, EC 1.1.1.1). Catalysed by S-(hydroxymethyl)glutathione dehydrogenase / alcohol dehydrogenase: adh5, 133513056.
3-Carbamoyl-2-phenylpropionaldehyde => 3-Carbamoyl-2-phenylpropionic acid. 3-Carbamoyl-2-phenylpropionaldehyde + NAD+ + H2O <=> 3-Carbamoyl-2-phenylpropionic acid + NADH + H+ (R08307, EC 1.2.1.5). Catalysed by aldehyde dehydrogenase (NAD(P)+): aldh3b4, aldh3b1.
4-Hydroxy-5-phenyltetrahydro-1,3-oxazin-2-one => 5-Phenyl-1,3-oxazinane-2,4-dione. 4-Hydroxy-5-phenyltetrahydro-1,3-oxazin-2-one + NAD+ <=> 5-Phenyl-1,3-oxazinane-2,4-dione + NADH + H+ (R08310, EC 1.1.1.1). Catalysed by S-(hydroxymethyl)glutathione dehydrogenase / alcohol dehydrogenase: adh5, 133513056.
Didemethylcitalopram => Citalopram aldehyde. Didemethylcitalopram + H2O + Oxygen <=> Citalopram aldehyde + Ammonia + Hydrogen peroxide (R08348, EC 1.4.3.4). Catalysed by monoamine oxidase: maoa (133502187).
Citalopram aldehyde => Citalopram propionic acid. Citalopram aldehyde + H2O + Oxygen <=> Citalopram propionic acid + Hydrogen peroxide (R08349, EC 1.2.3.1). Catalysed by aldehyde oxidase: aox6 (133494603).
Demethylcitalopram => Citalopram aldehyde. Demethylcitalopram + Oxygen + H2O <=> Citalopram aldehyde + Methylamine + Hydrogen peroxide (R08347, EC 1.4.3.4). Catalysed by monoamine oxidase: maoa.
Citalopram (USP/INN) => Citalopram aldehyde. Citalopram + Oxygen + H2O <=> Citalopram aldehyde + Dimethylamine + Hydrogen peroxide (R08346, EC 1.4.3.4). Catalysed by monoamine oxidase: maoa.

[Compounds on the reference map, across all species]
Acrolein; Morphine; Hydroxytamoxifen; Codeine; Chloroacetaldehyde; Carbamazepine; Ifosfamide; Lidocaine; Tamoxifen; Methadone; Valproic acid; Oxcarbazepine; 10-Hydroxycarbazepine; Dihydroxycarbazepine; Carbamazepine-10,11-epoxide; Felbamate; Citalopram; 4-Hydroxycyclophosphamide; 4-Ketocyclophosphamide; Aldophosphamide; Carboxyphosphamide; Phosphoramide mustard; Cyclophosphamide; Levomethadyl acetate; 2,6-Dimethylaniline; 4-Glutathionyl cyclophosphamide; Normorphine; alpha-Hydroxytamoxifen; Tamoxifen N-oxide; N-Desmethyltamoxifen; Endoxifen; N,N-Didesmethyltamoxifen; alpha-Hydroxy-N-desmethyltamoxifen; Dechloroethylcyclophosphamide; Alcophosphamide; Nornitrogen mustard; 4-Hydroxyifosfamide; 4-Ketoifosfamide; 2-Dechloroethylifosfamide; Aldoifosfamide; Carboxyifosfamide; Alcoifosfamide; Isophosphoramide mustard; 3-Hydroxylidocaine; Monoethylglycinexylidide; Glycinexylidide; 4-Hydroxy-2,6-dimethylaniline; 2-Amino-3-methylbenzoate; 3-Hydroxymonoethylglycinexylidide; Norcodeine; Codeine-6-glucuronide; Morphine-6-glucuronide; 2-Hydroxyfelbamate; p-Hydroxyfelbamate; 2-Phenyl-1,3-propanediol monocarbamate; 3-Carbamoyl-2-phenylpropionaldehyde; 3-Carbamoyl-2-phenylpropionic acid; Atropaldehyde; 4-Hydroxy-5-phenyltetrahydro-1,3-oxazin-2-one; 5-Phenyl-1,3-oxazinane-2,4-dione; 2-Hydroxycarbamazepine; 3-Hydroxycarbamazepine; 2,3-Dihydroxycarbamazepine; 2-Hydroxyiminostilbene; 2H-Dibenz[b,f]azepin-2-one; Carbamazepine-o-quinone; Citalopram N-oxide; Demethylcitalopram; Didemethylcitalopram; Citalopram propionic acid; Citalopram aldehyde; Morphine-3-glucuronide; 2-n-Propyl-4-pentenoic acid; 4-Hydroxyvalproic acid; 5-Hydroxyvalproic acid; 3-Hydroxyvalproic acid; 3-Oxovalproic acid; 2-n-Propyl-2-pentenoic acid; 2-n-Propyl-3-pentenoic acid; 2-n-Propyl-4-oxopentanoic acid; 2-Propyl-2,4-pentadienoic acid; 2-Propylsuccinic acid; 2-Propylglutaric acid; 2-Ethylidene-1,5-dimethyl-3,3-diphenylpyrrolidine; 2-Ethyl-5-methyl-3,3-diphenyl-1-pyrroline; L-alpha-Acetyl-N-normethadol; L-alpha-Acetyl-N,N-dinormethadol
